Tetrahydrofolate interconversion in Kosakonia oryzendophytica

Class: One-carbon metabolism. Proteins placed by automatic annotation (unreviewed entries).

Member: glycine hydroxymethyltransferase (EC 2.1.2.1). Genes: glyA (GA0061071_101617, A0A1C3ZG59)
  (6R)-5,10-methylene-5,6,7,8-tetrahydrofolate + glycine + H2O = (6S)-5,6,7,8-tetrahydrofolate + L-serine [RHEA:15481]
Member: methylenetetrahydrofolate reductase (NADH) (EC 1.5.1.54); methylenetetrahydrofolate reductase [NAD(P)H] (EC 1.5.1.20). Genes: GA0061071_11317 (A0A1C4DL66)
  (6S)-5-methyl-5,6,7,8-tetrahydrofolate + NAD(+) = (6R)-5,10-methylene-5,6,7,8-tetrahydrofolate + NADH + H(+) [RHEA:19821]
Member: methylenetetrahydrofolate dehydrogenase (NADP(+)) (EC 1.5.1.5); methenyltetrahydrofolate cyclohydrolase (EC 3.5.4.9). Genes: folD (GA0061071_103108, A0A1C4AJL2)
  (6R)-5,10-methylene-5,6,7,8-tetrahydrofolate + NADP(+) = (6R)-5,10-methenyltetrahydrofolate + NADPH [RHEA:22812]
  (6R)-5,10-methenyltetrahydrofolate + H2O = (6R)-10-formyltetrahydrofolate + H(+) [RHEA:23700]
